# Ubiquitin mediated proteolysis - Hemitrygon akajei (red stingray)
KEGG pathway haka04120
Organism: Hemitrygon akajei (red stingray) (Eukaryotes > Animals > other Vertebrates > Cartilaginous fishes)
Genes are placed on KEGG's reference pathway by orthology. The organism may not use every step.
Class: Genetic Information Processing > Folding, sorting and degradation

Protein ubiquitination plays an important role in eukaryotic cellular processes. It mainly functions as a signal for 26S proteasome dependent protein degradation. The addition of ubiquitin to proteins being degraded is performed by a reaction cascade consisting of three enzymes, named E1 (ubiquitin activating enzyme), E2 (ubiquitin conjugating enzyme), and E3 (ubiquitin ligase). Each E3 has specificity to its substrate, or proteins to be targeted by ubiquitination. Many E3s are discovered in eukaryotes and they are classified into four types: HECT type, U-box type, single RING-finger type, and multi-subunit RING-finger type. Multi-subunit RING-finger E3s are exemplified by cullin-Rbx E3s and APC/C. They consist of a RING-finger-containing subunit (RBX1 or RBX2) that functions to bind E2s, a scaffold-like cullin molecule, adaptor proteins, and a target recognizing subunit that binds substrates.

## Genes
* ube2r2 (140737679): ubiquitin-conjugating enzyme E2 R [K02207; EC 2.3.2.23]
* 140739867: ubiquitin-conjugating enzyme E2 R [K02207; EC 2.3.2.23]
* 140717575: ubiquitin-large subunit ribosomal protein L40e [K02927]
* uba52 (140739854): ubiquitin-large subunit ribosomal protein L40e [K02927]
* rps27a (140730497): ubiquitin-small subunit ribosomal protein S27Ae [K02977]
* 140732531: ubiquitin-small subunit ribosomal protein S27Ae [K02977]
* 140726309: S-phase kinase-associated protein 1 [K03094]
* skp1 (140739153): S-phase kinase-associated protein 1 [K03094]
* traf6 (140729435): TNF receptor-associated factor 6 [K03175; EC 2.3.2.27]
* 140716062: LOW QUALITY PROTEIN: ubiquitin-like modifier-activating enzyme 1 [K03178; EC 6.2.1.45]
* 140741996: ubiquitin-like modifier-activating enzyme 1 [K03178; EC 6.2.1.45]
* cul1b (140732152): cullin 1 [K03347]
* anapc1 (140733107): anaphase-promoting complex subunit 1 [K03348]
* anapc2 (140731006): anaphase-promoting complex subunit 2 [K03349]
* cdc27 (140741090): anaphase-promoting complex subunit 3 [K03350]
* anapc4 (140737977): anaphase-promoting complex subunit 4 [K03351]
* anapc5 (140738377): anaphase-promoting complex subunit 5 [K03352]
* cdc16 (140716326): anaphase-promoting complex subunit 6 [K03353]
* anapc7 (140738385): anaphase-promoting complex subunit 7 [K03354]
* cdc23 (140739481): anaphase-promoting complex subunit 8 [K03355]
* anapc10 (140726498): anaphase-promoting complex subunit 10 [K03357]
* anapc11 (140714699): anaphase-promoting complex subunit 11 [K03358]
* cdc26 (140731014): anaphase-promoting complex subunit 12 [K03359]
* cdc20 (140736830): cell division cycle 20, cofactor of APC complex [K03363]
* 140736935: cell division cycle 20-like protein 1, cofactor of APC complex [K03364]
* fzr1a (140739712): cell division cycle 20-like protein 1, cofactor of APC complex [K03364]
* rbx1 (140719295): E3 ubiquitin-protein ligase RBX1 [K03868; EC 2.3.2.32]
* 140725472: cullin 3 [K03869]
* cul2 (140732328): cullin 2 [K03870]
* vhll (140734909): von Hippel-Lindau disease tumor supressor [K03871]
* vhl (140741933): von Hippel-Lindau disease tumor supressor [K03871]
* 140725213: elongin-C [K03872]
* elob (140719334): elongin-B [K03873]
* 140728830: F-box and leucine-rich repeat protein 1 (S-phase kinase-associated protein 2) [K03875]
* map3k1 (140737803): mitogen-activated protein kinase kinase kinase 1 [K04416; EC 2.7.11.25]
* 140740672: E3 ubiquitin-protein ligase SIAH1 [K04506; EC 2.3.2.27]
* 140730875: ubiquitin-conjugating enzyme E2 L3 [K04552; EC 2.3.2.23]
* ube2j2 (140718331): ubiquitin-conjugating enzyme E2 J2 [K04554; EC 2.3.2.23]
* ube2g2 (140728220): ubiquitin-conjugating enzyme E2 G2 [K04555; EC 2.3.2.23]
* prkn (140730743): parkin [K04556; EC 2.3.2.31]
* ube2kb (140737945): ubiquitin-conjugating enzyme (huntingtin interacting protein 2) [K04649; EC 2.3.2.23]
* smurf2 (140714792): E3 ubiquitin ligase SMURF1/2 [K04678; EC 2.3.2.26]
* smurf1 (140735510): E3 ubiquitin ligase SMURF1/2 [K04678; EC 2.3.2.26]
* 140719175: suppressor of cytokine signaling 1 [K04694]
* socs1a (140735075): suppressor of cytokine signaling 1 [K04694]
* socs3b (140714731): suppressor of cytokine signaling 3 [K04696]
* pias1b (140718632): E3 SUMO-protein ligase PIAS1 [K04706; EC 2.3.2.-]
* cbl (140716873): E3 ubiquitin-protein ligase CBL [K04707; EC 2.3.2.27]
* cblc (140732298): E3 ubiquitin-protein ligase CBL [K04707; EC 2.3.2.27]
* 140734277: E3 ubiquitin-protein ligase XIAP [K04725; EC 2.3.2.27]
* wwp2 (140740773): NEDD4-like E3 ubiquitin-protein ligase WWP2 [K05630; EC 2.3.2.26]
* 140736202: E3 ubiquitin-protein ligase Itchy [K05632; EC 2.3.2.26]
* 140727045: NEDD4-like E3 ubiquitin-protein ligase WWP1 [K05633; EC 2.3.2.26]
* mdm2 (140734961): E3 ubiquitin-protein ligase Mdm2 [K06643; EC 2.3.2.27]
* ube2c (140735174): ubiquitin-conjugating enzyme E2 C [K06688; EC 2.3.2.23]
* rhobtb1 (140715292): Rho-related BTB domain-containing protein 1/2 [K07868]
* 140734457: Rho-related BTB domain-containing protein 1/2 [K07868]
* 140727914: midline 1 [K08285; EC 2.3.2.27]
* 140731556: polyubiquitin-C [K08770]
* stub1 (140735393): STIP1 homology and U-box containing protein 1 [K09561; EC 2.3.2.27]
* 140732918: E3 SUMO-protein ligase PML [K10054; EC 2.3.2.-]
* 140718238: F-box protein 2 [K10099]
* cop1 (140737318): E3 ubiquitin-protein ligase RFWD2 [K10143; EC 2.3.2.27]
* rchy1 (140726247): RING finger and CHY zinc finger domain-containing protein 1 [K10144; EC 2.3.2.27]
* fbxw8 (140738292): F-box and WD-40 domain protein 8 [K10264]
* 140727719: kelch-like protein 9/13 [K10447]
* klhl13 (140734536): kelch-like protein 9/13 [K10447]
* keap1b (140737157): kelch-like protein 19 [K10456]
* 140739879: kelch-like protein 19 [K10456]
* ercc8 (140737821): DNA excision repair protein ERCC-8 [K10570]
* det1 (140718915): de-etiolated-1 [K10571]
* ube2a (140734196): ubiquitin-conjugating enzyme E2 A [K10573; EC 2.3.2.23]
* 140739151: ubiquitin-conjugating enzyme E2 A [K10573; EC 2.3.2.23]
* ube2g1a (140731885): ubiquitin-conjugating enzyme E2 G1 [K10575; EC 2.3.2.23]
* ube2g1b (140738388): ubiquitin-conjugating enzyme E2 G1 [K10575; EC 2.3.2.23]
* ube2h (140738863): ubiquitin-conjugating enzyme E2 H [K10576; EC 2.3.2.23]
* 140718975: ubiquitin-conjugating enzyme E2 I [K10577]
* ube2j1 (140733265): ubiquitin-conjugating enzyme E2 J1 [K10578; EC 2.3.2.23]
* ube2m (140719411): ubiquitin-conjugating enzyme E2 M [K10579; EC 2.3.2.34]
* 140738567: ubiquitin-conjugating enzyme E2 N [K10580; EC 2.3.2.23]
* ube2o (140714841): ubiquitin-conjugating enzyme E2 O [K10581; EC 2.3.2.24]
* ube2ql1 (140713814): ubiquitin-conjugating enzyme E2 Q [K10582; EC 2.3.2.23]
* 140735773: ubiquitin-conjugating enzyme E2 Q [K10582; EC 2.3.2.23]
* 140737062: ubiquitin-conjugating enzyme E2 U [K10584; EC 2.3.2.23]
* ube2z (140741515): ubiquitin-conjugating enzyme E2 Z [K10585; EC 2.3.2.23]
* birc6 (140730303): baculoviral IAP repeat-containing protein 6 (apollon) [K10586; EC 2.3.2.23]
* ube3a (140726992): ubiquitin-protein ligase E3 A [K10587; EC 2.3.2.26]
* ube3b (140738503): ubiquitin-protein ligase E3 B [K10588; EC 2.3.2.26]
* ube3c (140732357): ubiquitin-protein ligase E3 C [K10589; EC 2.3.2.26]
* trip12 (140725676): E3 ubiquitin-protein ligase TRIP12 [K10590; EC 2.3.2.26]
* 140718660: E3 ubiquitin-protein ligase NEDD4 [K10591; EC 2.3.2.26]
* huwe1 (140715990): E3 ubiquitin-protein ligase HUWE1 [K10592; EC 2.3.2.26]
* ubr5 (140730545): E3 ubiquitin-protein ligase EDD1 [K10593; EC 2.3.2.26]
* herc2 (140726999): E3 ubiquitin-protein ligase HERC2 [K10595; EC 2.3.2.26]
* ube4a (140716898): ubiquitin conjugation factor E4 A [K10596; EC 2.3.2.27]
* ube4b (140718446): ubiquitin conjugation factor E4 B [K10597; EC 2.3.2.27]
* ppil2 (140732960): peptidyl-prolyl cis-trans isomerase-like 2 [K10598; EC 5.2.1.8]
* ubox5 (140726173): U-box domain-containing protein 5 [K10600; EC 2.3.2.27]
* syvn1 (140717647): E3 ubiquitin-protein ligase synoviolin [K10601; EC 2.3.2.27]
* 140713639: E3 ubiquitin-protein ligase NHLRC1 [K10602; EC 2.3.2.27]
* 140735579: E3 ubiquitin-protein ligase MGRN1 [K10604; EC 2.3.2.27]
* fancl (140730505): E3 ubiquitin-protein ligase FANCL [K10606; EC 2.3.2.27]
* trim32 (140731038): tripartite motif-containing protein 32 [K10607; EC 2.3.2.27]
* trim37 (140731610): tripartite motif-containing protein 37 [K10608; EC 2.3.2.27]
* 140727997: cullin 4 [K10609]
* cul4b (140734308): cullin 4 [K10609]
* ddb1 (140729503): DNA damage-binding protein 1 [K10610]
* 140726800: cullin 5 [K10612]
* 140726290: E3 ubiquitin-protein ligase HERC3 [K10614; EC 2.3.2.26]
* herc4 (140715271): E3 ubiquitin-protein ligase HERC4 [K10615; EC 2.3.2.26]
* 140725996: E3 ubiquitin-protein ligase HERC4 [K10615; EC 2.3.2.26]
* sae1 (140737343): ubiquitin-like 1-activating enzyme E1 A [K10684; EC 6.2.1.45]
* uba2 (140740879): ubiquitin-like 1-activating enzyme E1 B [K10685; EC 6.2.1.45]
* uba3 (140741868): NEDD8-activating enzyme E1 [K10686; EC 6.2.1.64]
* 140725219: ubiquitin-conjugating enzyme E2 W [K10688; EC 2.3.2.23, 2.3.2.25]
* uba6 (140714095): ubiquitin-activating enzyme E1-like protein 2 [K10699; EC 6.2.1.45]
* anapc13 (140716965): anaphase-promoting complex subunit 13 [K12456]
* nedd4l (140737645): E3 ubiquitin-protein ligase NEDD4-like [K13305; EC 2.3.2.26]
* birc2 (140726632): baculoviral IAP repeat-containing protein 2/3 [K16060]
* pias2 (140737587): E3 SUMO-protein ligase PIAS2 [K16063; EC 2.3.2.-]
* 140735725: E3 SUMO-protein ligase PIAS3 [K16064; EC 2.3.2.-]
* 140740020: E3 SUMO-protein ligase PIAS4 [K16065; EC 2.3.2.27]
* anapc15 (140727097): anaphase-promoting complex subunit 15 [K25228]
* anapc16 (140714289): anaphase-promoting complex subunit 16 [K25229]
